A KEGG organism pathway
Organism: Anopheles marshallii (Eukaryotes > Animals > Insects > Diptera)
Projected from a reference pathway through KEGG orthologs, so not all of it need apply to this organism.
Only part of this genome's gene assignments is listed here.

## Genes
- Chrac-14 (128714832): DNA polymerase epsilon subunit 3 [K02326; EC 2.7.7.7]
- pont (128707256): RuvB-like protein 1 [K04499; EC 5.6.2.4]
- Uch-L5 (128711573): ubiquitin carboxyl-terminal hydrolase L5 [K05610; EC 3.4.19.12]
- 128707052: actin, muscle-type A2-like [K05692]
- 128707604: actin-87E [K05692]
- 128707876: actin, indirect flight muscle-like [K05692]
- 128709853: actin-5C [K05692]
- 128711762: actin, muscle [K05692]
- 128714446: actin-3-like [K05692]
- 128719870: actin-1 [K05692]
- HDAC1 (128714503): histone deacetylase 1/2 [K06067; EC 3.5.1.98]
- Nipped-A (128716003): transcription-associated protein 1 [K08874]
- 128715905: transcription factor YY [K09201]
- Caf1-55 (128709089): histone-binding protein RBBP4 [K10752]
- 128710457: histone H2A.V [K11251]
- Tip60 (128719223): histone acetyltransferase HTATIP [K11304; EC 2.3.1.48]
- Brd8 (128707839): bromodomain-containing protein 8 [K11321]
- DMAP1 (128714027): DNA methyltransferase 1-associated protein 1 [K11324]
- rept (128712527): RuvB-like protein 2 [K11338; EC 5.6.2.3]
- MRG15 (128706915): mortality factor 4-like protein 1 [K11339]
- Gas41 (128713965): YEATS domain-containing protein 4 [K11341]
- MrgBP (128709101): MRG-binding protein [K11343]
- Eaf6 (128713949): chromatin modification-related protein EAF6 [K11344]
- MBD-like (128719547): methyl-CpG-binding domain protein 2 [K11590]
- brm (128709450): ATP-dependent helicase brm [K11647; EC 5.6.2.-]
- Snr1 (128707447): SWI/SNF-related matrix-associated actin-dependent regulator of chromatin subfamily B member 1 [K11648]
- mor (128719542): SWI/SNF complex subunit SMARCC1 [K11649]
- 128707010: brahma-associated protein of 60 kDa-like [K11650]
- 128711727: brahma-associated protein of 60 kDa-like [K11650]
- Bap111 (128707511): SWI/SNF-related matrix-associated actin-dependent regulator of chromatin subfamily E member 1 [K11651]
- Bap55 (128712171): actin-like protein 6B [K11652]
- 128707750: chromatin-remodeling complex ATPase chain Iswi-like [K11654; EC 5.6.2.-]
- 128707887: chromatin-remodeling complex ATPase chain Iswi-like [K11654; EC 5.6.2.-]
- 128718414: probable global transcription activator SNF2L1 [K11654; EC 5.6.2.-]
- Chrac-16 (128714247): chromatin accessibility complex protein 1 [K11656]
- 128708688: remodeling and spacing factor 1 [K11657]
- MTA1-like (128710330): metastasis-associated protein MTA [K11660]
- Arp6 (128714219): actin-related protein 6 [K11662]
- 128713959: zinc finger HIT domain-containing protein 1 [K11663]
- Ino80 (128713111): chromatin-remodeling ATPase INO80 [K11665; EC 5.6.2.-]
- 128714368: INO80 complex subunit C [K11667]
- Arp5 (128708214): actin-related protein 5 [K11672]
- Arp8 (128708569): actin-related protein 8 [K11673]
- Rcd5 (128714376): microspherule protein 1 [K11674]
- Nurf-38 (128719158): nucleosome-remodeling factor 38 kDa subunit [K11726; EC 3.6.1.1]
- polybromo (128718930): protein polybromo-1 [K11757]
- d4 (128712109): zinc finger protein ubi-d4 [K13196]
- simj (128710828): transcriptional repressor p66 [K23194]
- BCL7-like (128709229): B-cell CLL/lymphoma 7 protein [K25605]
- CDK2AP1 (128707949): cyclin-dependent kinase 2-associated protein 1 [K26454]

This pathway is ATP-dependent chromatin remodeling - Anopheles marshallii.
KEGG pathway amrs03082
Class: Genetic Information Processing > Chromosome
